LPS core biosynthesis in Thermomonas fusca

Class: Bacterial outer membrane biogenesis. Proteins placed by automatic annotation (unreviewed entries).

Member: lipid IVA 3-deoxy-D-manno-octulosonic acid transferase (EC 2.4.99.12). Genes: E5S66_03060 (A0A5R9PIZ1)
  lipid IVA (E. coli) + CMP-3-deoxy-beta-D-manno-octulosonate = alpha-Kdo-(2->6)-lipid IVA (E. coli) + CMP + H(+) [RHEA:28066]
Member: 3-deoxy-D-manno-octulosonic acid kinase (EC 2.7.1.166). Genes: kdkA (E5S66_04445, A0A5R9PFF6)
  an alpha-Kdo-(2->6)-lipid IVA + ATP = a 4-O-phospho-alpha-Kdo-(2->6)-lipid IVA + ADP + H(+) [RHEA:74271]
